Pathway: Glycerolipid metabolism - Pectobacterium polaris
KEGG pathway ppoa00561
Organism: Pectobacterium polaris (Prokaryotes > Bacteria > Enterobacteria > Pectobacterium)
The steps and any description are KEGG's general ones. This genome's genes are matched to them by orthology.
Only part of this genome's gene assignments is listed here.
Class: Metabolism > Lipid metabolism

[Reactions]
  1-Acyl-sn-glycerol 3-phosphate => Phosphatidate. Phosphatidate + CoA <=> 1-Acyl-sn-glycerol 3-phosphate + Acyl-CoA (R02241, EC 2.3.1.51). Catalysed by 1-acyl-sn-glycerol-3-phosphate acyltransferase: BJK05_18460.
  Glycerol => sn-Glycerol 3-phosphate. ATP + Glycerol <=> ADP + sn-Glycerol 3-phosphate (R00847, EC 2.7.1.30). Catalysed by glycerol kinase: BJK05_15385.
  Acyl phosphate + sn-Glycerol 3-phosphate => 1-Acyl-sn-glycerol 3-phosphate. Acyl phosphate + sn-Glycerol 3-phosphate <=> 1-Acyl-sn-glycerol 3-phosphate + Orthophosphate (R12241, EC 2.3.1.275). Catalysed by acyl phosphate:glycerol-3-phosphate acyltransferase: BJK05_12060.
  1,2-Diacyl-sn-glycerol => Phosphatidate. ATP + 1,2-Diacyl-sn-glycerol <=> ADP + Phosphatidate (R02240, EC 2.7.1.107). Catalysed by diacylglycerol kinase (ATP): BJK05_19555.
  Digalactosyl-diacylglycerol => 1,2-Diacyl-3-beta-D-galactosyl-sn-glycerol. Digalactosyl-diacylglycerol + H2O <=> 1,2-Diacyl-3-beta-D-galactosyl-sn-glycerol + D-Galactose (R04470, EC 3.2.1.22). Catalysed by alpha-galactosidase: BJK05_20210.
  Glycerol <=> Glycerone. Glycerol + NAD+ <=> Glycerone + NADH + H+ (R01034, EC 1.1.1.6). Catalysed by glycerol dehydrogenase: BJK05_20680.
  D-Glycerate => 2-Phospho-D-glycerate. D-Glycerate + ATP <=> 2-Phospho-D-glycerate + ADP (R08572, EC 2.7.1.165). Catalysed by glycerate 2-kinase: BJK05_11965.
  Glycerol <=> D-Glyceraldehyde. Glycerol + NADP+ <=> D-Glyceraldehyde + NADPH + H+ (R01041, EC 1.1.1.2). Catalysed by alcohol dehydrogenase (NADP+): BJK05_02030, BJK05_13685.
  Acyl-[acyl-carrier protein] => Acyl phosphate. Acyl-[acyl-carrier protein] + Orthophosphate <=> Acyl phosphate + Acyl-carrier protein (R12240, EC 2.3.1.274). Catalysed by phosphate acyltransferase: BJK05_07830.
